Pathway: Metabolism of xenobiotics by cytochrome P450 - Emys orbicularis (European pond turtle)
KEGG pathway eob00980
Organism: Emys orbicularis (European pond turtle) (Eukaryotes > Animals > Reptiles > Testudines)
The steps and any description are KEGG's general ones. This genome's genes are matched to them by orthology.
Only part of this genome's gene assignments is listed here.
Class: Metabolism > Xenobiotics biodegradation and metabolism

Reactions
  (1R,2S)-Naphthalene 1,2-oxide => (1R)-Hydroxy-(2R)-glutathionyl-1,2-dihydronaphthalene. (1R,2S)-Naphthalene 1,2-oxide + Glutathione <=> (1R)-Hydroxy-(2R)-glutathionyl-1,2-dihydronaphthalene (R07002, EC 2.5.1.18). Catalysed by prostaglandin-H2 D-isomerase / glutathione transferase: HPGDS (135879637); glutathione S-transferase kappa 1: GSTK1 (135876533).
  (1R,2S)-Naphthalene 1,2-oxide => 1,2-Dihydronaphthalene-1,2-diol. (1R,2S)-Naphthalene 1,2-oxide + H2O <=> 1,2-Dihydronaphthalene-1,2-diol (R07013, EC 3.3.2.9). Catalysed by microsomal epoxide hydrolase: EPHX1 (135875573), 135875626.
  (1S,2R)-Naphthalene 1,2-oxide => (1R)-Glutathionyl-(2R)-hydroxy-1,2-dihydronaphthalene. (1S,2R)-Naphthalene 1,2-oxide + Glutathione <=> (1R)-Glutathionyl-(2R)-hydroxy-1,2-dihydronaphthalene (R07003, EC 2.5.1.18). Catalysed by prostaglandin-H2 D-isomerase / glutathione transferase: HPGDS; glutathione S-transferase kappa 1: GSTK1.
  (1S,2R)-Naphthalene 1,2-oxide => (1S)-Hydroxy-(2S)-glutathionyl-1,2-dihydronaphthalene. (1S,2R)-Naphthalene 1,2-oxide + Glutathione <=> (1S)-Hydroxy-(2S)-glutathionyl-1,2-dihydronaphthalene (R07004, EC 2.5.1.18). Catalysed by prostaglandin-H2 D-isomerase / glutathione transferase: HPGDS; glutathione S-transferase kappa 1: GSTK1.
  (1S,2R)-Naphthalene 1,2-oxide => 1,2-Dihydronaphthalene-1,2-diol. (1S,2R)-Naphthalene 1,2-oxide + H2O <=> 1,2-Dihydronaphthalene-1,2-diol (R07014, EC 3.3.2.9). Catalysed by microsomal epoxide hydrolase: EPHX1, 135875626.
  1-Nitronaphthalene-7,8-oxide => 1-Nitro-7-hydroxy-8-glutathionyl-7,8-dihydronaphthalene. 1-Nitronaphthalene-7,8-oxide + Glutathione <=> 1-Nitro-7-hydroxy-8-glutathionyl-7,8-dihydronaphthalene (R07023, EC 2.5.1.18). Catalysed by prostaglandin-H2 D-isomerase / glutathione transferase: HPGDS; glutathione S-transferase kappa 1: GSTK1.
  1-Nitronaphthalene-7,8-oxide => 1-Nitro-7-glutathionyl-8-hydroxy-7,8-dihydronaphthalene. 1-Nitronaphthalene-7,8-oxide + Glutathione <=> 1-Nitro-7-glutathionyl-8-hydroxy-7,8-dihydronaphthalene (R07024, EC 2.5.1.18). Catalysed by prostaglandin-H2 D-isomerase / glutathione transferase: HPGDS; glutathione S-transferase kappa 1: GSTK1.
  1-Nitronaphthalene-5,6-oxide => 1-Nitro-5-hydroxy-6-glutathionyl-5,6-dihydronaphthalene. 1-Nitronaphthalene-5,6-oxide + Glutathione <=> 1-Nitro-5-hydroxy-6-glutathionyl-5,6-dihydronaphthalene (R07025, EC 2.5.1.18). Catalysed by prostaglandin-H2 D-isomerase / glutathione transferase: HPGDS; glutathione S-transferase kappa 1: GSTK1.
  1-Nitronaphthalene-5,6-oxide => 1-Nitro-5-glutathionyl-6-hydroxy-5,6-dihydronaphthalene. 1-Nitronaphthalene-5,6-oxide + Glutathione <=> 1-Nitro-5-glutathionyl-6-hydroxy-5,6-dihydronaphthalene (R07026, EC 2.5.1.18). Catalysed by prostaglandin-H2 D-isomerase / glutathione transferase: HPGDS; glutathione S-transferase kappa 1: GSTK1.
  1-Nitronaphthalene-5,6-oxide => 1-Nitro-5,6-dihydroxy-dihydronaphthalene. 1-Nitronaphthalene-5,6-oxide + H2O <=> 1-Nitro-5,6-dihydroxy-dihydronaphthalene (R07027, EC 3.3.2.9). Catalysed by microsomal epoxide hydrolase: EPHX1, 135875626.
  Bromobenzene-3,4-oxide => 3,4-Dihydro-3-hydroxy-4-S-glutathionyl bromobenzene. Bromobenzene-3,4-oxide + Glutathione <=> 3,4-Dihydro-3-hydroxy-4-S-glutathionyl bromobenzene (R07069, EC 2.5.1.18). Catalysed by prostaglandin-H2 D-isomerase / glutathione transferase: HPGDS; glutathione S-transferase kappa 1: GSTK1.
  Bromobenzene-3,4-oxide => Bromobenzene-3,4-dihydrodiol. Bromobenzene-3,4-oxide + H2O <=> Bromobenzene-3,4-dihydrodiol (R07071, EC 3.3.2.9). Catalysed by microsomal epoxide hydrolase: EPHX1, 135875626.
  Bromobenzene-2,3-oxide => 2,3-Dihydro-2-S-glutathionyl-3-hydroxy bromobenzene. Bromobenzene-2,3-oxide + Glutathione <=> 2,3-Dihydro-2-S-glutathionyl-3-hydroxy bromobenzene (R07070, EC 2.5.1.18). Catalysed by prostaglandin-H2 D-isomerase / glutathione transferase: HPGDS; glutathione S-transferase kappa 1: GSTK1.
  Bromobenzene-2,3-oxide => Bromobenzene-2,3-dihydrodiol. Bromobenzene-2,3-oxide + H2O <=> Bromobenzene-2,3-dihydrodiol (R07072, EC 3.3.2.9). Catalysed by microsomal epoxide hydrolase: EPHX1, 135875626.
  Benzo[a]pyrene => Benzo[a]pyrene-4,5-oxide + Benzo[a]pyrene-9,10-oxide + Benzo[a]pyrene-7,8-oxide. Benzo[a]pyrene + NADPH + Oxygen + H+ <=> Benzo[a]pyrene-9,10-oxide + NADP+ + H2O (R07079, EC 1.14.14.1). Catalysed by cytochrome P450 family 1 subfamily B1: 135876459.
  Benzo[a]pyrene-7,8-oxide => Benzo[a]pyrene-7,8-dihydrodiol. Benzo[a]pyrene-7,8-oxide + H2O <=> Benzo[a]pyrene-7,8-dihydrodiol (R07082, EC 3.3.2.9). Catalysed by microsomal epoxide hydrolase: EPHX1, 135875626.
  Benzo[a]pyrene-7,8-dihydrodiol => 7,8-Dihydro-7-hydroxy-8-S-glutathionyl-benzo[a]pyrene. Benzo[a]pyrene-7,8-dihydrodiol + Glutathione <=> 7,8-Dihydro-7-hydroxy-8-S-glutathionyl-benzo[a]pyrene + H2O (R07084, EC 2.5.1.18). Catalysed by prostaglandin-H2 D-isomerase / glutathione transferase: HPGDS; glutathione S-transferase kappa 1: GSTK1.
  Benzo[a]pyrene-7,8-dihydrodiol => Benzo[a]pyrene-7,8-dihydrodiol-9,10-oxide. Benzo[a]pyrene-7,8-dihydrodiol + NADPH + Oxygen + H+ <=> Benzo[a]pyrene-7,8-dihydrodiol-9,10-oxide + NADP+ + H2O (R07085, EC 1.14.14.1). Catalysed by cytochrome P450 family 1 subfamily B1: 135876459.
  9-Hydroxybenzo[a]pyrene => 9-Hydroxybenzo[a]pyrene-4,5-oxide. 9-Hydroxybenzo[a]pyrene + NADPH + Oxygen + H+ <=> 9-Hydroxybenzo[a]pyrene-4,5-oxide + NADP+ + H2O (R07087, EC 1.14.14.1). Catalysed by cytochrome P450 family 1 subfamily B1: 135876459.
  Benzo[a]pyrene-4,5-oxide => 4,5-Dihydro-4-hydroxy-5-S-glutathionyl-benzo[a]pyrene. Benzo[a]pyrene-4,5-oxide + Glutathione <=> 4,5-Dihydro-4-hydroxy-5-S-glutathionyl-benzo[a]pyrene (R07083, EC 2.5.1.18). Catalysed by prostaglandin-H2 D-isomerase / glutathione transferase: HPGDS; glutathione S-transferase kappa 1: GSTK1.
  Benzo[a]pyrene => Benzo[a]pyrene-4,5-oxide + Benzo[a]pyrene-9,10-oxide + Benzo[a]pyrene-7,8-oxide. Benzo[a]pyrene + NADPH + Oxygen + H+ <=> Benzo[a]pyrene-7,8-oxide + NADP+ + H2O (R07080, EC 1.14.14.1). Catalysed by cytochrome P450 family 1 subfamily B1: 135876459.
  Benzo[a]pyrene => Benzo[a]pyrene-4,5-oxide + Benzo[a]pyrene-9,10-oxide + Benzo[a]pyrene-7,8-oxide. Benzo[a]pyrene + NADPH + Oxygen + H+ <=> Benzo[a]pyrene-4,5-oxide + NADP+ + H2O (R07081, EC 1.14.14.1). Catalysed by cytochrome P450 family 1 subfamily B1: 135876459.
  2,2-Dichloroacetaldehyde => S-(2,2-Dichloro-1-hydroxy)ethyl glutathione. 2,2-Dichloroacetaldehyde + Glutathione <=> S-(2,2-Dichloro-1-hydroxy)ethyl glutathione (R07091, EC 2.5.1.18). Catalysed by prostaglandin-H2 D-isomerase / glutathione transferase: HPGDS; glutathione S-transferase kappa 1: GSTK1.
  1,1-Dichloroethylene epoxide => 2-(S-Glutathionyl)acetyl chloride. 1,1-Dichloroethylene epoxide + Glutathione <=> 2-(S-Glutathionyl)acetyl chloride + Hydrochloric acid (R07092, EC 2.5.1.18). Catalysed by prostaglandin-H2 D-isomerase / glutathione transferase: HPGDS; glutathione S-transferase kappa 1: GSTK1.
  2-(S-Glutathionyl)acetyl chloride => 2-(S-Glutathionyl)acetyl glutathione. 2-(S-Glutathionyl)acetyl chloride + Glutathione <=> 2-(S-Glutathionyl)acetyl glutathione + Hydrochloric acid (R07094, EC 2.5.1.18). Catalysed by prostaglandin-H2 D-isomerase / glutathione transferase: HPGDS; glutathione S-transferase kappa 1: GSTK1.
  Chloroacetyl chloride => S-(2-Chloroacetyl)glutathione. Chloroacetyl chloride + Glutathione <=> S-(2-Chloroacetyl)glutathione + Hydrochloric acid (R07093, EC 2.5.1.18). Catalysed by prostaglandin-H2 D-isomerase / glutathione transferase: HPGDS; glutathione S-transferase kappa 1: GSTK1.
  Chloral hydrate => Trichloroethanol. Chloral hydrate + NADH + H+ <=> Trichloroethanol + NAD+ + H2O (R07105, EC 1.1.1.1). Catalysed by S-(hydroxymethyl)glutathione dehydrogenase / alcohol dehydrogenase: 135879754; alcohol dehydrogenase 4: 135878936.
  Trichloroethanol <=> Trichloroethanol glucuronide. Trichloroethanol + UDP-glucuronate <=> Trichloroethanol glucuronide + UDP (R07106, EC 2.4.1.17). Catalysed by glucuronosyltransferase: 135878909.
  Trichloroethene => S-(1,2-Dichlorovinyl)glutathione. Trichloroethene + Glutathione <=> S-(1,2-Dichlorovinyl)glutathione + Hydrochloric acid (R07100, EC 2.5.1.18). Catalysed by prostaglandin-H2 D-isomerase / glutathione transferase: HPGDS; glutathione S-transferase kappa 1: GSTK1.
  2-Bromoacetaldehyde => S-(Formylmethyl)glutathione. 2-Bromoacetaldehyde + Glutathione <=> S-(Formylmethyl)glutathione + Hydrobromic acid (R07116, EC 2.5.1.18). Catalysed by prostaglandin-H2 D-isomerase / glutathione transferase: HPGDS; glutathione S-transferase kappa 1: GSTK1.
  1,2-Dibromoethane => Glutathione episulfonium ion. 1,2-Dibromoethane + Glutathione + H+ <=> Glutathione episulfonium ion + 2 Hydrobromic acid (R07113, EC 2.5.1.18). Catalysed by prostaglandin-H2 D-isomerase / glutathione transferase: HPGDS; glutathione S-transferase kappa 1: GSTK1.
  Aflatoxin B1-exo-8,9-epoxide => Aflatoxin B1exo-8,9-epoxide-GSH. Aflatoxin B1-exo-8,9-epoxide + Glutathione <=> Aflatoxin B1exo-8,9-epoxide-GSH (R09409, EC 2.5.1.18). Catalysed by prostaglandin-H2 D-isomerase / glutathione transferase: HPGDS; glutathione S-transferase kappa 1: GSTK1.
  Aflatoxin B1-exo-8,9-epoxide => Aflatoxin B1 diol. Aflatoxin B1-exo-8,9-epoxide + H2O <=> Aflatoxin B1 diol (R09410, EC 3.3.2.9). Catalysed by microsomal epoxide hydrolase: EPHX1, 135875626.
  7,12-Dimethylbenz[a]anthracene => 1a,11b-Dihydro-4,9-dimethylbenz[a]anthra[3,4-b]oxirene. 7,12-Dimethylbenz[a]anthracene + Oxygen + NADPH + H+ <=> 1a,11b-Dihydro-4,9-dimethylbenz[a]anthra[3,4-b]oxirene + H2O + NADP+ (R09416, EC 1.14.14.1). Catalysed by cytochrome P450 family 1 subfamily B1: 135876459.
  1a,11b-Dihydro-4,9-dimethylbenz[a]anthra[3,4-b]oxirene => trans-3,4-Dihydro-3,4-dihydroxy-7,12-dimethylbenz[a]anthracene. 1a,11b-Dihydro-4,9-dimethylbenz[a]anthra[3,4-b]oxirene + H2O <=> trans-3,4-Dihydro-3,4-dihydroxy-7,12-dimethylbenz[a]anthracene (R09417, EC 3.3.2.9). Catalysed by microsomal epoxide hydrolase: EPHX1, 135875626.
  trans-3,4-Dihydro-3,4-dihydroxy-7,12-dimethylbenz[a]anthracene => (1aalpha,2beta,3alpha,11calpha)-1a,2,3,11c-Tetrahydro-6,11-dimethylbenzo[6,7]phenanthro[3,4-b]oxirene-2,3-diol. trans-3,4-Dihydro-3,4-dihydroxy-7,12-dimethylbenz[a]anthracene + Oxygen + NADPH + H+ <=> (1aalpha,2beta,3alpha,11calpha)-1a,2,3,11c-Tetrahydro-6,11-dimethylbenzo[6,7]phenanthro[3,4-b]oxirene-2,3-diol + H2O + NADP+ (R09418, EC 1.14.14.1). Catalysed by cytochrome P450 family 1 subfamily B1: 135876459.
  4-(N-Nitrosomethylamino)-1-(3-pyridyl)-1-butanone => 4-(Methylnitrosamino)-1-(3-pyridyl)-1-butanol. 4-(N-Nitrosomethylamino)-1-(3-pyridyl)-1-butanone + NADPH + H+ <=> 4-(Methylnitrosamino)-1-(3-pyridyl)-1-butanol + NADP+ (R09420, EC 1.1.1.146, 1.1.1.184). Catalysed by carbonyl reductase 1: 135878357; corticosteroid 11-beta-dehydrogenase isozyme 1: 135878465, HSD11B1L (135894152).
  Links 4-(Methylnitrosamino)-1-(3-pyridyl)-1-butanol and 4-(Methylnitrosamino)-1-(3-pyridyl)-1-butanol glucuronide. 4-(Methylnitrosamino)-1-(3-pyridyl)-1-butanol + UDP-glucuronate <=> 4-(Methylnitrosamino)-1-(3-pyridyl)-1-butanol glucuronide + UDP (R09426, EC 2.4.1.17). Catalysed by glucuronosyltransferase: 135878909.
  Links 4-(Methylnitrosamino)-1-(3-pyridyl)-1-butanol and NNAL-N-glucuronide. 4-(Methylnitrosamino)-1-(3-pyridyl)-1-butanol + UDP-glucuronate <=> NNAL-N-glucuronide + UDP (R09427, EC 2.4.1.17). Catalysed by glucuronosyltransferase: 135878909.
  7,12-Dimethylbenz[a]anthracene => 7,12-Dimethylbenz[a]anthracene 5,6-oxide. 7,12-Dimethylbenz[a]anthracene + Oxygen + NADPH + H+ <=> 7,12-Dimethylbenz[a]anthracene 5,6-oxide + H2O + NADP+ (R09442, EC 1.14.14.1). Catalysed by cytochrome P450 family 1 subfamily B1: 135876459.
  7,12-Dimethylbenz[a]anthracene 5,6-oxide => trans-5,6-Dihydro-5,6-dihydroxy-7,12-dimethylbenz[a]anthracene. 7,12-Dimethylbenz[a]anthracene 5,6-oxide + H2O <=> trans-5,6-Dihydro-5,6-dihydroxy-7,12-dimethylbenz[a]anthracene (R09443, EC 3.3.2.9). Catalysed by microsomal epoxide hydrolase: EPHX1, 135875626.
